EMBL GEMs Rhizobium undicola ORS 992 ATCC 700741: Transport, Outer Membrane Porin
Organism: Rhizobium undicola ORS 992 ATCC 700741
83 reactions and 4 genes.
The model file names no subsystems; reactions are grouped by the subsystem or pathway that their identifiers have in BiGG, VMH, KEGG or MetaCyc, so a group may be only a fragment of its pathway.

reaction | equation | compartment | EC | gene rule | PMID
23CAMPtex: 23cAMP transport via diffusion (extracellular to periplasm) | 2',3'-Cyclic AMP [extracellular space] <=> 2',3'-Cyclic AMP [periplasm] | several | - | - | -
23CCMPtex: 23cCMP transport via diffusion (extracellular to periplasm) | 2',3'-Cyclic CMP [extracellular space] <=> 2',3'-Cyclic CMP [periplasm] | several | - | - | -
23CGMPtex: 23cGMP transport via diffusion (extracellular to periplasm) | 2',3'-Cyclic GMP [extracellular space] <=> 2',3'-Cyclic GMP [periplasm] | several | - | - | -
23CUMPtex: 23cUMP transport via diffusion (extracellular to periplasm) | 2',3'-Cyclic UMP [extracellular space] <=> 2',3'-Cyclic UMP [periplasm] | several | - | - | -
ACtex: Acetate transport via diffusion (extracellular to periplasm) | Acetate [extracellular space] <=> Acetate [periplasm] | several | - | WP_027487075.1 | -
AKGtex: Alpha-ketoglutarate transport via diffusion (extracellular to periplasm) | 2-Oxoglutarate [extracellular space] <=> 2-Oxoglutarate [periplasm] | several | - | - | -
ALAtex: L-alanine transport via diffusion (extracellular to periplasm) | L-Alanine [extracellular space] <=> L-Alanine [periplasm] | several | - | - | -
ANHGMtex: GlcNAc-anhMurNAc transport via diffusion (extracellular to periplasm) | N-Acetyl-D-glucosamine(anhydrous)N-Acetylmuramic acid [extracellular space] <=> N-Acetyl-D-glucosamine(anhydrous)N-Acetylmuramic acid [periplasm] | several | - | - | -
ARBtex: L-arabinose transport via diffusion (extracellular to periplasm) | L-Arabinose [extracellular space] <=> L-Arabinose [periplasm] | several | - | - | -
BUTSO3tex: Butanesulfonate transport via diffusion (extracellular to periplasm) | Butanesulfonate [extracellular space] <=> Butanesulfonate [periplasm] | several | - | WP_027487075.1 | -
BUTtex: Butyrate transport via diffusion (extracellular to periplasm) | Butyrate (n-C4:0) [extracellular space] <=> Butyrate (n-C4:0) [periplasm] | several | - | WP_027487075.1 | -
CA2tex: Calcium (Ca+2) transport via diffusion (extracellular to periplasm) | Calcium [extracellular space] <=> Calcium [periplasm] | several | 3.6.3.8 | WP_027487075.1 | -
CD2tex: Cadmium (Cd+2) transport via diffusion (extracellular to periplasm) | Cadmium [extracellular space] <=> Cadmium [periplasm] | several | - | WP_027487075.1 | -
CITtex: Citrate transport via diffusion (extracellular to periplasm) | Citrate [extracellular space] <=> Citrate [periplasm] | several | - | - | -
CLtex: Chloride (Cl-1) transport via diffusion (extracellular to periplasm) | Chloride [extracellular space] <=> Chloride [periplasm] | several | - | WP_027487075.1 | -
CO2tex: CO2 transport via diffusion (extracellular to periplasm) | CO2 [extracellular space] <=> CO2 [periplasm] | several | - | WP_027487075.1 | -
COBALT2tex: Cobalt (Co+2) transport via diffusion (extracellular to periplasm) | Co2+ [extracellular space] <=> Co2+ [periplasm] | several | - | WP_027487075.1 | -
CU2tex: Copper (Cu+2) transport via diffusion (extracellular to periplasm) | Cu2+ [extracellular space] <=> Cu2+ [periplasm] | several | - | WP_027487075.1 | -
CUtex: Copper (Cu+1) transport via diffusion (extracellular to periplasm) | Cu+ [extracellular space] <=> Cu+ [periplasm] | several | - | WP_027487075.1 | -
CYStex: L-cysteine transport via diffusion (extracellular to periplasm) | L-Cysteine [extracellular space] <=> L-Cysteine [periplasm] | several | - | - | -
DARBtex: D-arabinose transport via diffusion (extracellular to periplasm) | D Arabinose [extracellular space] <=> D Arabinose [periplasm] | several | - | WP_027488396.1 | -
DCAtex: Decanoate transport via diffusion (extracellular to periplasm) | Decanoate (n-C10:0) [extracellular space] <=> Decanoate (n-C10:0) [periplasm] | several | - | - | -
D_LACtex: D-lactate transport via diffusion (extracellular to periplasm) | D-Lactate [extracellular space] <=> D-Lactate [periplasm] | several | - | - | -
ETHSO3tex: Ethanesulfonate transport via diffusion (extracellular to periplasm) | Ethanesulfonate [extracellular space] <=> Ethanesulfonate [periplasm] | several | - | WP_027487075.1 | -
ETOHtex: Ethanol transport via diffusion (extracellular to periplasm) | Ethanol [extracellular space] <=> Ethanol [periplasm] | several | - | WP_027487075.1 | -
FE2tex: Iron (II) transport via diffusion (extracellular to periplasm) | Fe2+ [extracellular space] <=> Fe2+ [periplasm] | several | - | WP_027487075.1 | -
FE3tex: Iron (III) transport via diffusion (extracellular to periplasm) | Fe3+ [extracellular space] <=> Fe3+ [periplasm] | several | - | WP_027487075.1 | -
FORtex: Formate transport via diffusion (extracellular to periplasm) | Formate [extracellular space] <=> Formate [periplasm] | several | - | WP_027487075.1 | -
FUMtex: Fumarate transport via diffusion (extracellular to periplasm) | Fumarate [extracellular space] <=> Fumarate [periplasm] | several | - | - | -
G3PCtex: Glycero-3-phosphocholine transport via diffusion (extracellular to periplasm) | Sn-Glycero-3-phosphocholine [extracellular space] <=> Sn-Glycero-3-phosphocholine [periplasm] | several | - | - | -
GALURtex: D-galacturonate transport via diffusion (extracellular to periplasm) | D-Galacturonate [extracellular space] <=> D-Galacturonate [periplasm] | several | - | WP_027487075.1 | -
GLCtex: Glucose transport via diffusion (extracellular to periplasm) | D-Glucose [extracellular space] <=> D-Glucose [periplasm] | several | - | - | -
GLCURtex: D-glucuronat transport via diffusion (extracellular to periplasm) | D-Glucuronate [extracellular space] <=> D-Glucuronate [periplasm] | several | - | WP_027487075.1 | -
GLYBtex: Glycine betaine transport via diffusion (extracellular to periplasm) | Glycine betaine [extracellular space] <=> Glycine betaine [periplasm] | several | - | - | -
GLYC2Ptex: Glycerol-2-phosphate transport via diffusion (extracellular to periplasm) | Glycerol 2-phosphate [extracellular space] <=> Glycerol 2-phosphate [periplasm] | several | - | - | -
GLYCtex: Glycerol transport via diffusion (extracellular to periplasm) | Glycerol [extracellular space] <=> Glycerol [periplasm] | several | - | WP_027487075.1 | -
GLYtex: Glycine transport via diffusion (extracellular to periplasm) | Glycine [extracellular space] <=> Glycine [periplasm] | several | - | - | -
GSNtex: Guanosine transport via diffusion (extracellular to periplasm) | Guanosine [extracellular space] <=> Guanosine [periplasm] | several | - | - | -
GTHRDtex: Glutathione transport via diffusion (extracellular to periplasm) | Reduced glutathione [extracellular space] <=> Reduced glutathione [periplasm] | several | - | - | -
H2Otex: H2O transport via diffusion (extracellular to periplasm) | H2O [extracellular space] <=> H2O [periplasm] | several | - | WP_027487075.1 or WP_027487899.1 or WP_027487922.1 (can also be spontaneous) | -
H2tex: Hydrogen transport via diffusion (extracellular to periplasm) | H2 [extracellular space] <=> H2 [periplasm] | several | - | WP_027487075.1 | -
HCINNMtex: 3-hydroxycinnamic acid transport via diffusion (extracellular to periplasm) | 3-hydroxycinnamic acid [extracellular space] <=> 3-hydroxycinnamic acid [periplasm] | several | - | - | -
HIStex: L-histidine transport via diffusion (extracellular to periplasm) | L-Histidine [extracellular space] <=> L-Histidine [periplasm] | several | - | - | -
HPPPNtex: 3-(3-hydroxyphenyl)propionate transport via diffusion (extracellular to periplasm) | 3-(3-hydroxy-phenyl)propionate [extracellular space] <=> 3-(3-hydroxy-phenyl)propionate [periplasm] | several | - | - | -
Htex: Proton transport via diffusion (extracellular to periplasm) | H+ [extracellular space] <=> H+ [periplasm] | several | - | WP_027487075.1 | -
HYXNtex: Hypoxanthine transport via diffusion (extracellular to periplasm) | Hypoxanthine [extracellular space] <=> Hypoxanthine [periplasm] | several | - | WP_027487075.1 | -
ICITtex: Citrate transport via diffusion extracellular to periplasm | Isocitrate [extracellular space] <=> Isocitrate [periplasm] | several | - | - | -
ILEtex: L-isoleucine transport via diffusion (extracellular to periplasm) | L-Isoleucine [extracellular space] <=> L-Isoleucine [periplasm] | several | - | WP_027487075.1 | -
ISETACtex: Isethionate transport via diffusion (extracellular to periplasm) | Isethionic acid [extracellular space] <=> Isethionic acid [periplasm] | several | - | WP_027487075.1 | -
Ktex: Potassium transport via diffusion (extracellular to periplasm) | Potassium [extracellular space] <=> Potassium [periplasm] | several | - | WP_027487075.1 | -
LEUtex: L-leucine transport via diffusion (extracellular to periplasm) | L-Leucine [extracellular space] <=> L-Leucine [periplasm] | several | - | WP_027487075.1 | -
LYStex: L-lysine transport via diffusion (extracellular to periplasm) | L-Lysine [extracellular space] <=> L-Lysine [periplasm] | several | - | WP_027487075.1 | -
MALDtex: D-Malate transport via diffusion (extracellular to periplasm) | D-Malate [extracellular space] <=> D-Malate [periplasm] | several | - | - | -
MEOHtex: Methanol transport via diffusion (extracellular to periplasm) | Methanol [extracellular space] <=> Methanol [periplasm] | several | - | WP_027487075.1 | -
METtex: L-methionine transport via diffusion (extracellular to periplasm) | L-Methionine [extracellular space] <=> L-Methionine [periplasm] | several | - | - | -
MG2tex: Magnesium (Mg+2) transport via diffusion (extracellular to periplasm) | Magnesium [extracellular space] <=> Magnesium [periplasm] | several | - | WP_027487075.1 | -
MNtex: Manganese (Mn+2) transport via diffusion (extracellular to periplasm) | Mn2+ [extracellular space] <=> Mn2+ [periplasm] | several | - | WP_027487075.1 | -
MOBDtex: Molybdate transport via diffusion (extracellular to periplasm) | Molybdate [extracellular space] <=> Molybdate [periplasm] | several | - | WP_027487075.1 | -
MSO3tex: Methanesulfonate transport via diffusion (extracellular to periplasm) | Methanesulfonate [extracellular space] <=> Methanesulfonate [periplasm] | several | - | WP_027487075.1 | -
NAtex: Sodium transport via diffusion (extracellular to periplasm) | Sodium [extracellular space] <=> Sodium [periplasm] | several | - | WP_027487075.1 | -
NH4tex: Ammonia transport via diffusion (extracellular to periplasm) | Ammonium [extracellular space] <=> Ammonium [periplasm] | several | - | WP_027487075.1 (can also be spontaneous) | -
NI2tex: Nickel transport via diffusion (extracellular to periplasm) | Nickel [extracellular space] <=> Nickel [periplasm] | several | - | WP_027487075.1 | -
NO2tex: Nitrite transport via diffusion (extracellular to periplasm) | Nitrite [extracellular space] <=> Nitrite [periplasm] | several | - | WP_027487075.1 | -
NO3tex: Nitrate transport via diffusion (extracellular to periplasm) | Nitrate [extracellular space] <=> Nitrate [periplasm] | several | - | WP_027487075.1 | -
OAAtex: Oxaloacetate transport via diffusion extracellular to periplasm | Oxaloacetate [extracellular space] <=> Oxaloacetate [periplasm] | several | 5.3.2.2 | - | -
OCTAtex: Octanoate transport via diffusion (extracellular to periplasm) | Octanoate (n-C8:0) [extracellular space] <=> Octanoate (n-C8:0) [periplasm] | several | - | - | -
OROTtex: Orotate transport via diffusion (extracellular to periplasm) | Orotate [extracellular space] <=> Orotate [periplasm] | several | - | - | -
PItex: Phosphate transport via diffusion (extracellular to periplasm) | Phosphate [extracellular space] <=> Phosphate [periplasm] | several | - | WP_027487075.1 | -
PPAtex: Propionate transport via diffusion | Propionate (n-C3:0) [extracellular space] <=> Propionate (n-C3:0) [periplasm] | several | - | WP_027487075.1 | -
PROGLYtex: L-Prolinylglycine transport via diffusion (extracellular to periplasm) | L-Prolinylglycine [extracellular space] <=> L-Prolinylglycine [periplasm] | several | - | - | -
PTRCtex: Putrescine transport via diffusion (extracellular to periplasm) | Putrescine [extracellular space] <=> Putrescine [periplasm] | several | - | - | -
PYRtex: Pyruvate transport via diffusion (extracellular to periplasm) | Pyruvate [extracellular space] <=> Pyruvate [periplasm] | several | - | WP_027487075.1 | -
RIBtex: Ribose transport via diffusion (extracellular to periplasm) | D-Ribose [extracellular space] <=> D-Ribose [periplasm] | several | - | - | -
SO3tex: Sulfite transport via diffusion (extracellular to periplasm) | Sulfite [extracellular space] <=> Sulfite [periplasm] | several | - | WP_027487075.1 | -
SO4tex: Sulfate transport via diffusion (extracellular to periplasm) | Sulfate [extracellular space] <=> Sulfate [periplasm] | several | - | WP_027487075.1 | -
SUCRtex: Sucrose transport transport via diffusion (extracellular to periplasm) | Sucrose [extracellular space] <=> Sucrose [periplasm] | several | - | - | -
SULFACtex: Sulfoaceate transport via diffusion (extracellular to periplasm) | Sulfoacetate [extracellular space] <=> Sulfoacetate [periplasm] | several | - | WP_027487075.1 | -
TARTRDtex: D-tartrate transport via diffusion (extracellular to periplasm) | D-tartrate [extracellular space] <=> D-tartrate [periplasm] | several | - | - | -
TAURtex: Taurine transport via diffusion (extracellular to periplasm) | Taurine [extracellular space] <=> Taurine [periplasm] | several | - | WP_027487075.1 | -
TSULtex: Thiosulfate transport via diffusion (extracellular to periplasm) | Thiosulfate [extracellular space] <=> Thiosulfate [periplasm] | several | - | WP_027487075.1 | -
URAtex: Uracil transport via diffusion (extracellular to periplasm) | Uracil [extracellular space] <=> Uracil [periplasm] | several | - | - | -
VALtex: L-valine transport via diffusion (extracellular to periplasm) | L-Valine [extracellular space] <=> L-Valine [periplasm] | several | - | WP_027487075.1 | -
Zn2tex: Zinc (Zn+2) transport via diffusion (extracellular to periplasm) | Zinc [extracellular space] <=> Zinc [periplasm] | several | - | WP_027487075.1 | -